One subsystem of 2804917.10 (emmamglass/ProbioticsAndWomensHealth), a genome-scale metabolic model of Corynebacterium pseudokroppenstedtii: 10 reactions and 11 genes.
The model file names no subsystems; reactions are grouped by the subsystem or pathway that their identifiers have in BiGG, VMH, KEGG or MetaCyc, so a group may be only a fragment of its pathway.
The model names genes by KEGG entries, such as ckp:ckrop_0916. These are probably homologs, not this organism's own genes.

1. Phosphoribosyladenosine Triphosphate:Pyrophosphate Phosphoribosyltransferase, EC 2.4.2.17
   PRPP + ATP -> PPi + H+ + Phosphoribosyl-ATP  (cytosol)
   Genes: ckp:ckrop_0916

2. Phosphoribosyl-Atp Pyrophosphatase, EC 3.6.1.31
   Phosphoribosyl-ATP + H2O -> PPi + Phosphoribosyl-AMP + 2 H+  (cytosol)
   Genes: ckp:ckrop_0917

3. Imidazole acetaldehyde:NAD+ oxidoreductase, EC 1.2.1.3
   Imidazole acetaldehyde + H2O + NAD <-> 4-Imidazoleacetate + NADH + 2 H+  (cytosol)
   Genes: sld:T261_0279

4. 1-(5-Phosphoribosyl)-5-[(5-Phosphoribosylamino)Methylideneamino]Imidazole-4-Carboxamide Ketol-Isomerase, EC 5.3.1.16
   phosphoribosylformiminoaicar-phosphate <-> phosphoribulosylformimino-AICAR-phosphate  (cytosol)
   Genes: mta:Moth_2032

5. GLUTAMIDOTRANS-RXN, EC 2.4.2.-, 4.1.3.-, 4.3.2.10
   phosphoribulosylformimino-AICAR-phosphate + L-Glutamine -> L-Glutamate + H+ + D-erythro-imidazol-glycerol-phosphate + AICAR  (cytosol)
   Genes: ckp:ckrop_0790

6. 5-Amino-2-oxopentanoate:2-oxoglutarate aminotransferase, EC 2.6.1.9
   L-Glutamate + imidazole acetol-phosphate <-> L-histidinol-phosphate + 2-Oxoglutarate  (cytosol)
   Genes: ckp:ckrop_0681 or ckp:ckrop_0192 or ckp:ckrop_0788

7. HISTIDPHOS-RXN, EC 3.1.3.15
   H2O + L-histidinol-phosphate -> L-Histidinol + Phosphate  (cytosol)
   Genes: ckp:ckrop_1443

8. Histidinol dehydrogenase, EC 1.1.1.23
   NAD + L-Histidinol <-> NADH + H+ + L-Histidinal  (cytosol)
   Genes: ckp:ckrop_0787

9. Histidinal dehydrogenase, EC 1.1.1.23
   L-Histidinal + H2O + NAD <-> L-Histidine + NADH + 2 H+  (cytosol)
   Genes: ckp:ckrop_0787

10. D-erythro-1-(Imidazol-4-yl)glycerol 3-phosphate hydro-lyase, EC 4.2.1.19
   D-erythro-imidazol-glycerol-phosphate -> imidazole acetol-phosphate + H2O  (cytosol)
   Genes: ckp:ckrop_0789

Subsystem: Histidine metabolism